EMBL GEMs Tatlockia micdadei ATCC 33218: Threonine and Lysine Metabolism
Organism: Tatlockia micdadei ATCC 33218
11 reactions and 12 genes.
The model file names no subsystems; reactions are grouped by the subsystem or pathway that their identifiers have in BiGG, VMH, KEGG or MetaCyc, so a group may be only a fragment of its pathway.

- L-Aspartate + ATP <=> 4-Phospho-L-aspartate + ADP in the cytosol. Aspartate kinase (EC 2.7.2.4), encoded by WP_045098790.1 or WP_045098800.1.
- L-Aspartate 4-semialdehyde + NADP+ + Phosphate <=> 4-Phospho-L-aspartate + H+ + NADPH in the cytosol. Aspartate-semialdehyde dehydrogenase (EC 1.2.1.11), encoded by WP_045100038.1.
- L-Allo-threonine + NADP+ <=> L-2-Amino-3-oxobutanoate + H+ + NADPH in the cytosol. L-allo-threonine dehydrogenase (EC 1.1.1.381), encoded by WP_045098481.1 or WP_045099248.1.
- L-Homoserine + NADP+ <=> L-Aspartate 4-semialdehyde + H+ + NADPH in the cytosol. Homoserine dehydrogenase (NADPH) (EC 1.1.1.3), encoded by WP_045098790.1.
- L-Aspartate 4-semialdehyde + Pyruvate => 2,3-Dihydrodipicolinate + H+ + 2 H2O in the cytosol. Dihydrodipicolinate synthase, encoded by WP_045098761.1.
- 2,3-Dihydrodipicolinate + H+ + NADPH => NADP+ + 2,3,4,5-Tetrahydrodipicolinate in the cytosol. Dihydrodipicolinate reductase (NADPH) (EC 1.3.1.26), encoded by WP_045098085.1.
- H2O + Succinyl-CoA + 2,3,4,5-Tetrahydrodipicolinate => CoA + N-Succinyl-2-L-amino-6-oxoheptanedioate in the cytosol. Tetrahydrodipicolinate succinylase (EC 2.3.1.117), encoded by WP_045098971.1.
- 2-Oxoglutarate + N-Succinyl-LL-2,6-diaminoheptanedioate <=> L-Glutamate + N-Succinyl-2-L-amino-6-oxoheptanedioate in the cytosol. Succinyldiaminopimelate transaminase (EC 2.6.1.17), no gene assigned.
- H2O + N-Succinyl-LL-2,6-diaminoheptanedioate => LL-2,6-Diaminoheptanedioate + Succinate in the cytosol. Succinyl-diaminopimelate desuccinylase (EC 3.5.1.18), encoded by WP_045098970.1 or WP_045099615.1 or WP_082050696.1.
- LL-2,6-Diaminoheptanedioate <=> Meso-2,6-Diaminoheptanedioate in the cytosol. Diaminopimelate epimerase (EC 5.1.1.7), encoded by WP_045098355.1.
- Meso-2,6-Diaminoheptanedioate + H+ => CO2 + L-Lysine in the cytosol. Diaminopimelate decarboxylase (EC 4.1.1.20), encoded by WP_045098790.1.

Genes: WP_045100038.1, WP_045098790.1, WP_045098800.1, WP_045098481.1, WP_045099248.1, WP_045098355.1, WP_045098085.1, WP_045098761.1, WP_045098970.1, WP_045099615.1, WP_082050696.1, WP_045098971.1